# Cell wall organisation > cell wall proteins > expansin activities

Organism: Actinidia chinensis
Source: MapMan bin assignment (PLAZA 5.0)

Cell wall organisation > cell wall proteins > expansin activities > alpha-class expansin (31):
Actinidia19880, Actinidia29762, Actinidia32475, Actinidia31904, Actinidia23935, Actinidia29231, Actinidia04838, Actinidia26248, Actinidia38621, Actinidia02869, Actinidia38779, Actinidia35709, Actinidia12294, Actinidia33207, Actinidia14012, Actinidia37198, Actinidia37944, Actinidia29037, Actinidia00998, Actinidia28781, Actinidia20584, Actinidia31623, Actinidia13883, Actinidia26471, Actinidia11513,
Actinidia12816, Actinidia38761, Actinidia19034, Actinidia23167, Actinidia35005, Actinidia04880

Cell wall organisation > cell wall proteins > expansin activities > alpha-like-class expansin (3):
Actinidia20552 Actinidia18015 Actinidia24612

Cell wall organisation > cell wall proteins > expansin activities > beta-class expansin (3):
- Actinidia09861
- Actinidia11045
- Actinidia39310

Cell wall organisation > cell wall proteins > expansin activities > beta-like-class expansin (4):
- Actinidia10878
- Actinidia25907
- Actinidia25941
- Actinidia31474

Identifier: 21.4.2
Parent bin: Cell wall organisation > cell wall proteins
Child terms with annotated genes: Cell wall organisation > cell wall proteins > expansin activities > alpha-class expansin (31); Cell wall organisation > cell wall proteins > expansin activities > alpha-like-class expansin (3); Cell wall organisation > cell wall proteins > expansin activities > beta-class expansin (3); Cell wall organisation > cell wall proteins > expansin activities > beta-like-class expansin (4)
